Cell wall > pectin > rhamnogalacturonan II > synthesis
Galdieria sulphuraria, MapMan bin assignment (Mercator4 X4, Ensembl Plants 39)

Identifier: 21.3.3.1
Parent bin: Cell wall > pectin > rhamnogalacturonan II
Child terms with annotated genes: Cell wall > pectin > rhamnogalacturonan II > synthesis > 2-keto-3-deoxymanno-octulosonic acid  (KDO) synthesis (2)

Cell wall > pectin > rhamnogalacturonan II > synthesis > 2-keto-3-deoxymanno-octulosonic acid  (KDO) synthesis (2):
Gasu_25350 Gasu_31220
